A KEGG organism pathway
Organism: Bacillus sonorensis (Prokaryotes > Bacteria > Bacilli > Bacillus)
Derived from the reference map by orthology, which does not show that the pathway is active here.

Reactions
  Benzoyl phosphate => Benzoate. Benzoyl phosphate + H2O <=> Benzoate + Orthophosphate (R01421, EC 3.6.1.7). Catalysed by acylphosphatase: acyP (S101395_00986).
  4-Hydroxy-3-methoxy-benzaldehyde => Vanillate. 4-Hydroxy-3-methoxy-benzaldehyde + NAD+ + H2O <=> Vanillate + NADH + H+ (R05699, EC 1.2.1.67). Catalysed by vanillin dehydrogenase: S101395_00950.
  Parathion => Paraoxon. Parathion + [Reduced NADPH---hemoprotein reductase] + Oxygen <=> Paraoxon + [Oxidized NADPH---hemoprotein reductase] + Sulfur + H2O (R05259, EC 1.14.14.1). Catalysed by cytochrome P450 / NADPH-cytochrome P450 reductase: S101395_01646.
  Phenol => 4-Hydroxybenzoate. 4-Hydroxybenzoate <=> Phenol + CO2 (R01238, EC 4.1.1.61). Catalysed by vanillate/4-hydroxybenzoate decarboxylase subunit C: ubiD (S101395_04598); flavin prenyltransferase: ubiX (S101395_04599); vanillate/4-hydroxybenzoate decarboxylase subunit D: S101395_04597.
  Benzamide => Benzoate. Benzamide + H2O <=> Benzoate + Ammonia (R05590, EC 3.5.1.4). Catalysed by amidase: nylA (S101395_04709).
  3-Hydroxy-5-oxohexanoate => 3-Hydroxy-5-oxohexanoyl-CoA. 3-Hydroxy-5-oxohexanoate + Acetyl-CoA <=> 3-Hydroxy-5-oxohexanoyl-CoA + Acetate (R07832, EC 2.8.3.8). Catalysed by acetate CoA/acetoacetate CoA-transferase alpha subunit: atoD (S101395_02306); acetate CoA/acetoacetate CoA-transferase beta subunit: scoB (S101395_02307).

Name of this pathway: Aminobenzoate degradation - Bacillus sonorensis
KEGG pathway bson00627
Class: Metabolism > Xenobiotics biodegradation and metabolism
